Organism: Pannonibacter phragmitetus. Proteins placed by automatic annotation (unreviewed entries).

Member: apolipoprotein N-acyltransferase (EC 2.3.1.269). Genes: lnt (APZ00_05070, A0A0U3EKD2)
  N-terminal S-1,2-diacyl-sn-glyceryl-L-cysteinyl-[lipoprotein] + a glycerophospholipid = N-acyl-S-1,2-diacyl-sn-glyceryl-L-cysteinyl-[lipoprotein] + a 2-acyl-sn-glycero-3-phospholipid + H(+) [RHEA:48228]

Pathway: lipoprotein biosynthesis (N-acyl transfer) (protein modification) in Pannonibacter phragmitetus.
